UDP-alpha-D-xylose biosynthesis in Phocoena sinus

Class: Nucleotide-sugar biosynthesis. Proteins placed by automatic annotation (unreviewed entries).

Sub-pathway: UDP-alpha-D-xylose from UDP-alpha-D-glucuronate
Step 1 of 1: UDP-glucuronate decarboxylase (EC 4.1.1.35). Genes: UXS1 (A0A8C9BQ29)
  UDP-alpha-D-glucuronate + H(+) = UDP-alpha-D-xylose + CO2 [RHEA:23916]
